A KEGG organism pathway
Organism: Coffea arabica (coffee) (Eukaryotes > Plants > Eudicots > Madder family)
The steps and any description are KEGG's general ones. This genome's genes are matched to them by orthology.
Only part of this genome's gene assignments is listed here.

## Reaction sequence 1 (genes listed for only part of it)
1) UMP <=> UDP. ATP + UMP <=> ADP + UDP (R00158, EC 2.7.4.14). Catalysed by UMP-CMP kinase: 113703344.
2) UDP <=> UTP. ATP + UDP <=> ADP + UTP (R00156, EC 2.7.4.6). Catalysed by nucleoside-diphosphate kinase: 113703916.
3) UTP => CTP. Reaction R00571 or R00573.
4) CTP <=> CDP. ATP + CDP <=> ADP + CTP (R00570, EC 2.7.4.6). Catalysed by nucleoside-diphosphate kinase: 113703916.

## Further reactions
- L-Glutamine => Carbamoyl phosphate. 2 ATP + L-Glutamine + HCO3- + H2O <=> 2 ADP + Orthophosphate + L-Glutamate + Carbamoyl phosphate (R00575, EC 6.3.5.5). Catalysed by carbamoyl-phosphate synthase large subunit: 113712830.
- Orotate + 5-Phospho-alpha-D-ribose 1-diphosphate <=> Orotidine 5'-phosphate. Orotidine 5'-phosphate + Diphosphate <=> Orotate + 5-Phospho-alpha-D-ribose 1-diphosphate (R01870, EC 2.4.2.10). Catalysed by uridine monophosphate synthetase: 113732151.
- Orotidine 5'-phosphate => UMP. Orotidine 5'-phosphate <=> UMP + CO2 (R00965, EC 4.1.1.23). Catalysed by uridine monophosphate synthetase: 113732151.
- dUDP <=> dUTP. ATP + dUDP <=> ADP + dUTP (R02331, EC 2.7.4.6). Catalysed by nucleoside-diphosphate kinase: 113703916.
- dTDP <=> dTTP. ATP + dTDP <=> ADP + dTTP (R02093, EC 2.7.4.6). Catalysed by nucleoside-diphosphate kinase: 113703916.
- UMP => Uridine. UMP + H2O <=> Uridine + Orthophosphate (R00963, EC 3.1.3.5). Catalysed by 5'/3'-nucleotidase: 113734128.
- Uridine => UMP. ATP + Uridine <=> ADP + UMP (R00964, EC 2.7.1.48). Catalysed by uridine kinase: 113743785.
- Uracil <=> Pseudouridine 5'-phosphate. Uracil + D-Ribose 5-phosphate <=> Pseudouridine 5'-phosphate + H2O (R01055, EC 4.2.1.70). Catalysed by pseudouridylate synthase: 113702755.
- Uridine => UMP. UTP + Uridine <=> UDP + UMP (R00967). Catalysed by uridine kinase: 113743785.
- Uridine => UMP. GTP + Uridine <=> GDP + UMP (R00968, EC 2.7.1.48). Catalysed by uridine kinase: 113743785.
- Uridine => UMP. ITP + Uridine <=> IDP + UMP (R00970). Catalysed by uridine kinase: 113743785.
- Uridine => Uracil. Uridine + H2O <=> Uracil + D-Ribose (R01080, EC 3.2.2.3). Catalysed by uridine nucleosidase: 113697217, 113735213, 140037769.
- Uridine => UMP. dGTP + Uridine <=> dGDP + UMP (R01880). Catalysed by uridine kinase: 113743785.
- Uridine => UMP. dTTP + Uridine <=> dTDP + UMP (R02097). Catalysed by uridine kinase: 113743785.
- Uridine => UMP. dCTP + Uridine <=> dCDP + UMP (R02327). Catalysed by uridine kinase: 113743785.
- Uridine => UMP. dUTP + Uridine <=> dUDP + UMP (R02332). Catalysed by uridine kinase: 113743785.
- UDP => UMP. UDP + H2O <=> UMP + Orthophosphate (R00155, EC 3.6.1.5). Catalysed by apyrase: 113736392; apyrase: 113710343.
- dUMP => Deoxyuridine. dUMP + H2O <=> Deoxyuridine + Orthophosphate (R02102, EC 3.1.3.5). Catalysed by 5'/3'-nucleotidase: 113734128.
- Deoxyuridine => dUMP. ATP + Deoxyuridine <=> ADP + dUMP (R02099, EC 2.7.1.21). Catalysed by thymidine kinase: 113689982.
- dTMP => Thymidine. dTMP + H2O <=> Thymidine + Orthophosphate (R01569, EC 3.1.3.5). Catalysed by 5'/3'-nucleotidase: 113734128.
- Thymidine => dTMP. ATP + Thymidine <=> ADP + dTMP (R01567, EC 2.7.1.21). Catalysed by thymidine kinase: 113689982.
- dTDP => dTMP. dTDP + H2O <=> dTMP + Orthophosphate (R02092, EC 3.6.1.5). Catalysed by apyrase: 113736392; apyrase: 113710343.
- dTTP => dTDP. dTTP + H2O <=> dTDP + Orthophosphate (R02095, EC 3.6.1.5). Catalysed by apyrase: 113736392; apyrase: 113710343.
- dTTP => dTMP. dTTP + H2O <=> dTMP + Diphosphate (R11323, EC 3.6.1.9). Catalysed by ectonucleotide pyrophosphatase/phosphodiesterase family member 1/3: 113694036.
- UTP => UDP. UTP + H2O <=> UDP + Orthophosphate (R00159, EC 3.6.1.5). Catalysed by apyrase: 113736392; apyrase: 113710343.
- UTP => UMP. UTP + H2O <=> UMP + Diphosphate (R00662, EC 3.6.1.9). Catalysed by ectonucleotide pyrophosphatase/phosphodiesterase family member 1/3: 113694036.
- CTP => CMP. CTP + H2O <=> CMP + Diphosphate (R00515, EC 3.6.1.9). Catalysed by ectonucleotide pyrophosphatase/phosphodiesterase family member 1/3: 113694036.
- Cytidine => CMP. ATP + Cytidine <=> ADP + CMP (R00513, EC 2.7.1.48). Catalysed by uridine kinase: 113743785.
- CMP => Cytidine. CMP + H2O <=> Cytidine + Orthophosphate (R00511, EC 3.1.3.5). Catalysed by 5'/3'-nucleotidase: 113734128.
- Cytidine => CMP. UTP + Cytidine <=> UDP + CMP (R00516). Catalysed by uridine kinase: 113743785.
- CMP <=> CDP. ATP + CMP <=> ADP + CDP (R00512, EC 2.7.4.14). Catalysed by UMP-CMP kinase: 113703344.
- CDP => CMP. CDP + H2O <=> CMP + Orthophosphate (R00514, EC 3.6.1.5). Catalysed by apyrase: 113736392; apyrase: 113710343.
- dCDP <=> dCTP. ATP + dCDP <=> ADP + dCTP (R02326, EC 2.7.4.6). Catalysed by nucleoside-diphosphate kinase: 113703916.
- dCMP => Deoxycytidine. dCMP + H2O <=> Deoxycytidine + Orthophosphate (R01664, EC 3.1.3.5). Catalysed by 5'/3'-nucleotidase: 113734128.
- dCMP <=> dCDP. ATP + dCMP <=> ADP + dCDP (R01665, EC 2.7.4.14). Catalysed by UMP-CMP kinase: 113703344.
- 2'-Deoxy-5-hydroxymethylcytidine-5'-diphosphate => 2'-Deoxy-5-hydroxymethylcytidine-5'-triphosphate. 2'-Deoxy-5-hydroxymethylcytidine-5'-diphosphate + ATP <=> 2'-Deoxy-5-hydroxymethylcytidine-5'-triphosphate + ADP (R00139, EC 2.7.4.6). Catalysed by nucleoside-diphosphate kinase: 113703916.
- Cytidine => CMP. GTP + Cytidine <=> GDP + CMP (R00517, EC 2.7.1.48). Catalysed by uridine kinase: 113743785.
- Cytidine => CMP. dATP + Cytidine <=> dADP + CMP (R01548). Catalysed by uridine kinase: 113743785.
- Cytidine => CMP. dGTP + Cytidine <=> dGDP + CMP (R02091). Catalysed by uridine kinase: 113743785.
- Cytidine => CMP. dCTP + Cytidine <=> dCDP + CMP (R02371). Catalysed by uridine kinase: 113743785.
- Cytidine => CMP. dUTP + Cytidine <=> dUDP + CMP (R02372). Catalysed by uridine kinase: 113743785.
- CTP => CDP. CTP + H2O <=> CDP + Orthophosphate (R00569, EC 3.6.1.5). Catalysed by apyrase: 113736392; apyrase: 113710343.
- P1,P4-Bis(5'-uridyl) tetraphosphate => UTP. P1,P4-Bis(5'-uridyl) tetraphosphate + H2O <=> UTP + UMP (R00969, EC 3.6.1.17). Catalysed by bis(5'-nucleosidyl)-tetraphosphatase: 113717970.
- 3'-UMP => Uridine. 3'-UMP + H2O <=> Uridine + Orthophosphate (R01877, EC 3.1.3.6). Catalysed by 5'/3'-nucleotidase: 113734128.
- 3'-CMP => Cytidine. 3'-CMP + H2O <=> Cytidine + Orthophosphate (R02370, EC 3.1.3.6). Catalysed by 5'/3'-nucleotidase: 113734128.

The pathway described above: Pyrimidine metabolism - Coffea arabica (coffee)
KEGG pathway carb00240
Class: Metabolism > Nucleotide metabolism

## Modules complete in this genome
- Pyrimidine deoxyribonucleotide biosynthesis, UDP => dTTP (M00938)
